Regulon: Vradi0161s00040 targets
Species: Vigna radiata
Database: PlantRegMap
Method: promoter motif matches that lie in conserved elements or pass the FunTFBS conservation filter

Targets with a functional binding site (FunTFBS) (25):
Vradi0100s00080, Vradi01g11840, Vradi0234s00050, Vradi0279s00020, Vradi02g01230, Vradi02g02810, Vradi02g06070, Vradi02g12590, Vradi03g02810, Vradi03g02920, Vradi03g07580, Vradi04g07380, Vradi05g02180, Vradi05g20130, Vradi05g20230, Vradi05g22570, Vradi05g23180, Vradi0604s00010, Vradi06g01630, Vradi08g06690, Vradi08g08320, Vradi08g15650, Vradi09g03850, Vradi10g05760, Vradi10g13400

Targets with a motif in a conserved element (111):
Vradi07g06510, Vradi05g02830, Vradi06g07840, Vradi02g05630, Vradi01g02910, Vradi10g03130, Vradi08g06790, Vradi07g21910, Vradi04g05150, Vradi04g08670, Vradi11g04790, Vradi10g03580, Vradi07g12830, Vradi0051s00340, Vradi11g10390, Vradi0083s00740, Vradi10g02990, Vradi01g09880, Vradi02g14080, Vradi11g03340, Vradi05g22630, Vradi03g06290, Vradi11g07520, Vradi01g13440, Vradi07g08580,
Vradi05g06940, Vradi09g05370, Vradi0161s00110, Vradi08g05190, Vradi05g08620, Vradi0386s00060, Vradi07g28220, Vradi02g08830, Vradi01g08370, Vradi09g00950, Vradi0048s00660, Vradi0194s00130, Vradi11g05330, Vradi11g12400, Vradi04g00140, Vradi05g09640, Vradi07g29400, Vradi01g04270, Vradi08g18570, Vradi11g09010, Vradi05g19310, Vradi03g00300, Vradi09g03750, Vradi02g12160, Vradi10g03240,
Vradi04g05140, Vradi08g01730, Vradi04g03730, Vradi09g06530, Vradi02g07610, Vradi02g00070, Vradi05g01150, Vradi02g04310, Vradi04g07580, Vradi07g25580, Vradi01g03310, Vradi02g02650, Vradi04g02560, Vradi0360s00070, Vradi06g04770, Vradi07g16000, Vradi05g08930, Vradi02g01790, Vradi0330s00100, Vradi04g10380, Vradi05g21200, Vradi05g16680, Vradi07g13150, Vradi0169s00080, Vradi03g05890,
Vradi09g02820, Vradi10g13340, Vradi07g10520, Vradi0223s00400, Vradi06g00570, Vradi06g16510, Vradi07g03840, Vradi0381s00010, Vradi10g12020, Vradi05g06640, Vradi07g14880, Vradi08g05180, Vradi09g03120, Vradi07g03290, Vradi10g07500, Vradi06g05060, Vradi07g20320, Vradi03g06820, Vradi09g01050, Vradi08g10910, Vradi02g07230, Vradi0153s00270, Vradi10g05930, Vradi05g21830, Vradi05g01800,
Vradi10g08660, Vradi06g00870, Vradi09g03740, Vradi03g06720, Vradi01g13070, Vradi07g22200, Vradi01g01360, Vradi02g04570, Vradi10g01000, Vradi0493s00010, Vradi08g12980
